EMBL GEMs Thioalkalivibrio versutus D301: TCA cycle
Organism: Thioalkalivibrio versutus D301
3 reactions and 3 genes.
The model file names no subsystems; reactions are grouped by the subsystem or pathway that their identifiers have in BiGG, VMH, KEGG or MetaCyc, so a group may be only a fragment of its pathway.

1. Pyruvate carboxylase (PC), EC 6.4.1.1
   ATP + Bicarbonate + Pyruvate → ADP + H+ + Oxaloacetate + Phosphate  (cytosol)
   Genes: WP_047251361.1

2. Pyruvate dehydrogenase (dihydrolipoamide dehydrogenase) reversible (PDHcr), EC 1.8.1.4
   NAD+ + Dihydrolipoamide → H+ + NADH + Lipoamide  (cytosol)
   Genes: WP_047251543.1

3. Oxoglutarate dehydrogenase (lipoamide) (AKGDa), EC 1.2.4.2
   2-Oxoglutarate + H+ + Lipoamide ⇌ CO2 + S Succinyldihydrolipoamide  (cytosol)
   Genes: WP_019595190.1

Genes: WP_019595190.1, WP_047251361.1, WP_047251543.1